A KEGG organism pathway
Organism: Candidatus Nanosynbacter lyticus (Prokaryotes > Bacteria > Bacteria incertae sedis > Nanosynbacter)
Genes are placed on KEGG's reference pathway by orthology. The organism may not use every step.

## Genes
- TM7x_02755: excinuclease ABC subunit A [K03701]
- TM7x_02395: excinuclease ABC subunit B [K03702]
- TM7x_02720: excinuclease ABC subunit C [K03703]
- TM7x_01485: hypothetical protein [K03657; EC 5.6.2.4]
- TM7x_02880: DNA helicase II [K03657; EC 5.6.2.4]
- ligA (TM7x_02665): NAD-dependent DNA ligase LigA [K01972; EC 6.5.1.2]

The pathway described above: Nucleotide excision repair - Candidatus Nanosynbacter lyticus
KEGG pathway sox03420
Class: Genetic Information Processing > Replication and repair

Nucleotide excision repair (NER) is a mechanism to recognize and repair bulky DNA damage caused by compounds, environmental carcinogens, and exposure to UV-light. In humans hereditary defects in the NER pathway are linked to at least three diseases: xeroderma pigmentosum (XP), Cockayne syndrome (CS), and trichothiodystrophy (TTD). The repair of damaged DNA involves at least 30 polypeptides within two different sub-pathways of NER known as transcription-coupled repair (TCR-NER) and global genome repair (GGR-NER). TCR refers to the expedited repair of lesions located in the actively transcribed strand of genes by RNA polymerase II (RNAP II). In GGR-NER the first step of damage recognition involves XPC-hHR23B complex together with XPE complex (in prokaryotes, uvrAB complex). The following steps of GGR-NER and TCR-NER are similar.
